Organism: Actinomadura darangshiensis. Proteins placed by automatic annotation (unreviewed entries).

Member: phosphogluconate dehydratase (EC 4.2.1.12). Genes: edd (E1293_36235, A0A4R5AEA2)
  6-phospho-D-gluconate = 2-dehydro-3-deoxy-6-phospho-D-gluconate + H2O [RHEA:17277]

Pathway: Entner-Doudoroff pathway (carbohydrate metabolism) in Actinomadura darangshiensis.
